TRNA-queuosine biosynthesis in Parasporobacterium paucivorans DSM 15970

Class: tRNA modification. Proteins placed by automatic annotation (unreviewed entries).

Member: tRNA-guanosine(34) preQ1 transglycosylase (EC 2.4.2.29). Genes: tgt (SAMN02745691_00469, A0A1M6C477)
  7-aminomethyl-7-carbaguanine + guanosine(34) in tRNA = 7-aminomethyl-7-carbaguanosine(34) in tRNA + guanine [RHEA:24104]
Member: S-adenosylmethionine:tRNA ribosyltransferase-isomerase (EC 2.4.99.17). Genes: queA (SAMN02745691_00980, A0A1M6ER10)
  7-aminomethyl-7-carbaguanosine(34) in tRNA + S-adenosyl-L-methionine = epoxyqueuosine(34) in tRNA + adenine + L-methionine + 2 H(+) [RHEA:32155]
Member: epoxyqueuosine reductase (EC 1.17.99.6). Genes: queH (SAMN02745691_00120, A0A1M6AB77)
  epoxyqueuosine(34) in tRNA + AH2 = queuosine(34) in tRNA + A + H2O [RHEA:32159]
